Regulon: LOC101492395 targets
Species: Cicer arietinum
Database: PlantRegMap
Product: homeobox-leucine zipper protein ATHB-40
Method: promoter motif matches that lie in conserved elements or pass the FunTFBS conservation filter

Targets with a functional binding site (FunTFBS) (8):
LOC101490860, LOC101491506, LOC101498941, LOC101508368, LOC101508722, LOC101510416, LOC101514708, LOC105851728

Targets with a motif in a conserved element (25):
LOC101513741, LOC101490803, LOC101512751, LOC101502989, LOC101514491, LOC101507996, LOC101500148, LOC101504624, LOC101506691, LOC101506743, LOC101509386, LOC101509198, LOC101504207, LOC101489980, LOC101504738, LOC101515556, LOC101513859, LOC101514971, LOC101497016, LOC101498540, LOC101491177, petA, LOC101509436, LOC101500822, LOC101493594
